Organism: Musa acuminata
Source: MapMan bin assignment (PLAZA 5.0)

Genes assigned to this bin (4):
Ma10_g11870, Ma06_g18200, Ma06_g25250, Ma03_g19590

MapMan bin: External stimuli response > pathogen > pattern-triggered immunity (PTI) network > nematode elicitor response > receptor protein kinase (NILR)
Identifier: 26.9.1.3.1
Parent bin: External stimuli response > pathogen > pattern-triggered immunity (PTI) network > nematode elicitor response
